Type II secretion/Type IV pili in Candidatus Brocadia pituitae

Genome GCA_017347445.1 (Planctomycetota); 13 of 27 orthologous groups present.

- FimT, Type IV pilus assembly protein FimT or FimU (COG4970): BPIT_14330 (BBO17141.1, 158 aa)
- GspD, Type II/type III secretion systems/type IV pilus secretin GspD/PulD/PilQ/YscC/InvG/EscC/HrcC,GspD/ SctC family (COG1450): BPIT_10170 (BBO16725.1, 685 aa), BPIT_29150 (BBO18623.1, 736 aa)
- GspE, Type II secretion system/type IV pilus assembly ATPase GspE/PulE/PilB (COG2804): BPIT_14300 (BBO17138.1, 590 aa), BPIT_14310 (BBO17139.1, 580 aa), BPIT_35900 (BBO19298.1, 566 aa)
- GspF, Type II secretion system/type IV pilus membrane platform protein GspF/PulF/PilC (COG1459): BPIT_10240 (BBO16732.1, 400 aa), BPIT_14320 (BBO17140.1, 416 aa)
- GspL, Type II secretion system/type IV pilus alignment protein GspL/PulL/PilM (COG4972): BPIT_10210 (BBO16729.1, 407 aa), BPIT_29180 (BBO18626.1, 581 aa)
- GspM, Type II secretion system/type IV pilus alignment protein GspM/PulM/PilN (COG3166): BPIT_10210 (BBO16729.1, 407 aa)
- GspO, Type II secretion system/type IV prepilin peptidase GspO/PulO/PilD (COG1989): BPIT_14000 (BBO17108.1, 309 aa)
- GspO, Type II secretion system/type IV prepilin peptidase GspO/PulO/PilD (COG2165): BPIT_10180 (BBO16726.1, 166 aa), BPIT_22520 (BBO17960.1, 217 aa), BPIT_35910 (BBO19299.1, 147 aa)
- PilO, Type II secretion system/type IV pilus alignment protein PilO (COG3167): BPIT_10220 (BBO16730.1, 200 aa)
- PilF, Type IV pilus assembly pilotin PilF, contains TPR repeats (COG3063): BPIT_01510 (BBO15859.1, 513 aa), BPIT_05220 (BBO16230.1, 724 aa), BPIT_07570 (BBO16465.1, 234 aa), BPIT_09640 (BBO16672.1, 183 aa), BPIT_15550 (BBO17263.1, 535 aa), BPIT_23880 (BBO18096.1, 587 aa), BPIT_23950 (BBO18103.1, 401 aa), BPIT_25500 (BBO18258.1, 246 aa), BPIT_26310 (BBO18339.1, 793 aa), BPIT_34130 (BBO19121.1, 511 aa)
- PilT, Type IV pilus retraction ATPase PilT/PilU (COG2805): BPIT_18110 (BBO17519.1, 351 aa)
- PilW, Type IV pilus minor pilin/pseudopilin PilW (COG4966): BPIT_14350 (BBO17143.1, 197 aa)
- PilX, Type IV pilus assembly protein PilX (COG4726): BPIT_14360 (BBO17144.1, 569 aa)
Not found in this genome: EpsS (COG6003), GspC (COG3031), GspN (COG6001), GspS (COG6002), ComE (COG4796), PulJ (COG4795), FimV (COG3170), PilA (COG4969), PilE (COG4968), PilJ (COG6004), PilV (COG4967), PilY1 (COG3419), PilX2 (COG6006), PilY2 (COG6005)
